MapMan bin: RNA biosynthesis > RNA polymerase III-dependent transcription > TFIIIe transcription factor complex
Species: Saccharum spontaneum
Database: MapMan bin assignment (PLAZA 5.0)
Identifier: 15.4.5
Parent bin: RNA biosynthesis > RNA polymerase III-dependent transcription
Child terms with annotated genes: RNA biosynthesis > RNA polymerase III-dependent transcription > TFIIIe transcription factor complex > component RPC82 (3); RNA biosynthesis > RNA polymerase III-dependent transcription > TFIIIe transcription factor complex > component RPC34 (3); RNA biosynthesis > RNA polymerase III-dependent transcription > TFIIIe transcription factor complex > component RPC31 (6)

RNA biosynthesis > RNA polymerase III-dependent transcription > TFIIIe transcription factor complex > component RPC82 (3):
Sspon.03G0008980-1A, Sspon.03G0008980-2C, Sspon.03G0008980-3D

RNA biosynthesis > RNA polymerase III-dependent transcription > TFIIIe transcription factor complex > component RPC34 (3):
- Sspon.04G0015470-2P
- Sspon.08G0020020-1B
- Sspon.08G0020020-2C

RNA biosynthesis > RNA polymerase III-dependent transcription > TFIIIe transcription factor complex > component RPC31 (6):
- Sspon.02G0003500-1A
- Sspon.02G0003500-2B
- Sspon.03G0021810-2B
- Sspon.03G0021810-3C
- Sspon.03G0021840-1A
- Sspon.03G0021840-2C
